Pathway: Mismatch repair - Hymenobacter cellulosivorans
KEGG pathway hcf03430
Organism: Hymenobacter cellulosivorans (Prokaryotes > Bacteria > Bacteroidota > Hymenobacter)
Derived from the reference map by orthology, which does not show that the pathway is active here.
Only part of this genome's gene assignments is listed here.
Class: Genetic Information Processing > Replication and repair

DNA mismatch repair (MMR) is a highly conserved biological pathway that plays a key role in maintaining genomic stability. MMR corrects DNA mismatches generated during DNA replication, thereby preventing mutations from becoming permanent in dividing cells. MMR also suppresses homologous recombination and was recently shown to play a role in DNA damage signaling. Defects in MMR are associated with genome-wide instability, predisposition to certain types of cancer including HNPCC, resistance to certain chemotherapeutic agents, and abnormalities in meiosis and sterility in mammalian systems. The Escherichia coli MMR pathway has been extensively studied and is well characterized. In E. coli, the mismatch-activated MutS-MutL-ATP complex licenses MutH to incise the nearest unmethylated GATC sequence. UvrD and an exonuclease generate a gap. This gap is filled by pol III and DNA ligase. The GATC sites are then methylated by Dam. Several human MMR proteins have been identified based on their homology to E. coli MMR proteins. These include human homologs of MutS and MutL. Although E. coli MutS and MutL proteins are homodimers, human MutS and MutL homologs are heterodimers. The role of hemimethylated dGATC sites as a signal for strand discrimination is not conserved from E. coli to human. Human MMR is presumed to be nick-directed in vivo, and is thought to discriminate daughter and template strands using a strand-specific nick.

Genes:
  ligA (MUN80_17180): NAD-dependent DNA ligase LigA [K01972; EC 6.5.1.2]
  dnaE (MUN80_25110): DNA polymerase III subunit alpha [K02337; EC 2.7.7.7]
  dnaN (MUN80_14865): DNA polymerase III subunit beta [K02338; EC 2.7.7.7]
  holA (MUN80_17870): DNA polymerase III subunit delta [K02340; EC 2.7.7.7]
  MUN80_00155: DNA polymerase III subunit delta [K02341; EC 2.7.7.7]
  MUN80_17610: GIY-YIG nuclease family protein [K02342; EC 2.7.7.7]
  MUN80_25505: 3'-5' exonuclease [K02342; EC 2.7.7.7]
  dnaX (MUN80_08785): DNA polymerase III subunit gamma/tau [K02343; EC 2.7.7.7]
  mutS (MUN80_01840): DNA mismatch repair protein MutS [K03555]
  mutL (MUN80_10785): DNA mismatch repair protein MutL [K03572]
  xseA (MUN80_11385): exodeoxyribonuclease VII large subunit [K03601; EC 3.1.11.6]
  xseB (MUN80_11380): exodeoxyribonuclease VII small subunit [K03602; EC 3.1.11.6]
  MUN80_14055: AAA family ATPase [K03657; EC 5.6.2.4]
  MUN80_15925: UvrD-helicase domain-containing protein [K03657; EC 5.6.2.4]
  MUN80_25500: DNA adenine methylase [K06223; EC 2.1.1.72]
  recJ (MUN80_05260): single-stranded-DNA-specific exonuclease [K07462; EC 3.1.-.-]
